One subsystem of EMBL GEMs Formivibrio citricus DSM 6150, a genome-scale metabolic model of Formivibrio citricus DSM 6150: 14 reactions and 14 genes.
The model file names no subsystems; reactions are grouped by the subsystem or pathway that their identifiers have in BiGG, VMH, KEGG or MetaCyc, so a group may be only a fragment of its pathway.

- 2-Amino-4-hydroxy-6-(erythro-1,2,3-trihydroxypropyl)dihydropteridine triphosphate + 3 H2O → Dihydroneopterin + 2 H+ + 3 Phosphate in the cytosol. Alkaline phosphatase  Dihydroneopterin (EC 3.1.3.1), encoded by WP_091190495.1.
- Glycolaldehyde + H2O + NAD+ → Glycolate + 2 H+ + NADH in the cytosol. Glycolaldehyde dehydrogenase (EC 1.2.1.21), no gene assigned.
- ATP + 2 Amino 4 hydroxy 6 hydroxymethyl 7 8 dihydropteridine → AMP + H+ + 2 Amino 4 hydroxy 6 hydroxymethyl 7 8 dihydropteridine diphosphate in the cytosol. 2-amino-4-hydroxy-6-hydroxymethyldihydropteridine diphosphokinase, encoded by WP_091194981.1.
- 4-Aminobenzoate + 2 Amino 4 hydroxy 6 hydroxymethyl 7 8 dihydropteridine diphosphate → Dihydropteroate + Diphosphate in the cytosol. Dihydropteroate synthase (EC 2.5.1.15), encoded by WP_091190859.1 or WP_091194981.1.
- 7,8-Dihydrofolate + NADP+ ⇌ NADPH + Folate in the cytosol. Dihydrofolate reductase, encoded by WP_091192146.1.
- NADPH + Folate → 7,8-Dihydrofolate + NADP+ in the cytosol. Folate reductase (EC 1.5.1.3), encoded by WP_091192146.1.
- 5-Formyltetrahydrofolate + H+ → H2O + 5,10-Methenyltetrahydrofolate in the cytosol. Aminomethyltransferase (EC 2.1.2.10), encoded by WP_091194234.1.
- H2O + 5,10-Methenyltetrahydrofolate ⇌ 10-Formyltetrahydrofolate + H+ in the cytosol. Methenyltetrahydrofolate cyclohydrolase (EC 3.5.4.9), encoded by WP_091195130.1.
- 10-Formyltetrahydrofolate + H2O → Formate + H+ + 5,6,7,8-Tetrahydrofolate in the cytosol. Formyltetrahydrofolate deformylase (EC 3.5.1.10), encoded by WP_091192806.1.
- Glycine + NAD+ + 5,6,7,8-Tetrahydrofolate → CO2 + 5,10-Methylenetetrahydrofolate + NADH + Ammonium in the cytosol. Glycine Cleavage System (EC 2.1.2.10), encoded by WP_091189571.1 and WP_091190420.1 and WP_091190423.1 and WP_091190426.1.
- 5,10-Methylenetetrahydrofolate + NADP+ ⇌ 5,10-Methenyltetrahydrofolate + NADPH in the cytosol. Methylenetetrahydrofolate dehydrogenase (NADP) (EC 1.5.1.5), encoded by WP_091195130.1.
- H2O + 5,10-Methenyltetrahydrofolate → 5-Formyltetrahydrofolate + H+ in the cytosol. Tetrahydrofolate aminomethyltransferase (EC 2.1.2.10), encoded by WP_091191096.1.
- 5,10-Methylenetetrahydrofolate + NAD+ → 5,10-Methenyltetrahydrofolate + NADH in the cytosol. Methylenetetrahydrofolate dehydrogenase  NAD (EC 1.5.1.15), encoded by WP_091193083.1.
- 2 H+ + 5,10-Methylenetetrahydrofolate + NADPH → 5-Methyltetrahydrofolate + NADP+ in the cytosol. 5 10 methylenetetrahydrofolatereductase  NADPH (EC 1.5.1.20), encoded by WP_091196794.1.

Genes: WP_091190495.1, WP_091192146.1, WP_091190859.1, WP_091194981.1, WP_091194234.1, WP_091192806.1, WP_091189571.1, WP_091190420.1, WP_091190423.1, WP_091190426.1, WP_091195130.1, WP_091193083.1, WP_091196794.1, WP_091191096.1

Subsystem: Folate Metabolism